Fatty acid biosynthesis in Thelazia callipaeda

Class: Lipid metabolism. Proteins placed by automatic annotation (unreviewed entries).

Member: very-long-chain 3-oxoacyl-CoA synthase (EC 2.3.1.199). Genes: TCLT_LOCUS385 (A0A0N5CK08), TCLT_LOCUS704 (A0A0N5CKT9), TCLT_LOCUS1031 (A0A0N5CLN5), TCLT_LOCUS5448 (A0A0N5CYE0), TCLT_LOCUS6837 (A0A0N5D1V7), TCLT_LOCUS6838 (A0A0N5D1V8), TCLT_LOCUS1159 (A0A158RAX7)
  a very-long-chain acyl-CoA + malonyl-CoA + H(+) = a very-long-chain 3-oxoacyl-CoA + CO2 + CoA [RHEA:32727]
Member: very-long-chain (3R)-3-hydroxyacyl-CoA dehydratase (EC 4.2.1.134). Genes: TCLT_LOCUS8913 (A0A0N5D787)
  a very-long-chain (3R)-3-hydroxyacyl-CoA = a very-long-chain (2E)-enoyl-CoA + H2O [RHEA:45812]
Other members. Genes: TCLT_LOCUS9586 (A0A158RD04)
